Respiratory complex IV (terminal cytochrome c oxidase) in Solanum tuberosum

Organism: Solanum tuberosum. PlantSEED functional roles with their genes and reactions; genes were assigned by protein similarity to curated Arabidopsis enzymes.

Cytochrome c oxidase polypeptide I (EC 1.9.3.1)
  genes: PGSC0003DMP400005340
  O2 [inside] + 4 H+ [inside] + 4 Cytochrome c2+ [inside] <=> 2 H2O [inside] + 4 H+ [outside] + 4 Cytochrome c3+ [inside]
Cytochrome c oxidase polypeptide II (EC 1.9.3.1)
  genes: PGSC0003DMP400041365, PGSC0003DMP400035521, PGSC0003DMP400054535, PGSC0003DMP400024462, PGSC0003DMP400015412, PGSC0003DMP400056695
  O2 [inside] + 4 H+ [inside] + 4 Cytochrome c2+ [inside] <=> 2 H2O [inside] + 4 H+ [outside] + 4 Cytochrome c3+ [inside]
Cytochrome c oxidase subunit 5b
  genes: PGSC0003DMP400049865, PGSC0003DMP400049724
  O2 [inside] + 4 H+ [inside] + 4 Cytochrome c2+ [inside] <=> 2 H2O [inside] + 4 H+ [outside] + 4 Cytochrome c3+ [inside]
Cytochrome c oxidase subunit 6a
  genes: PGSC0003DMP400031250, PGSC0003DMP400053343, PGSC0003DMP400052676
  O2 [inside] + 4 H+ [inside] + 4 Cytochrome c2+ [inside] <=> 2 H2O [inside] + 4 H+ [outside] + 4 Cytochrome c3+ [inside]
Cytochrome c oxidase subunit 6b
  genes: PGSC0003DMP400053673, PGSC0003DMP400031029
  O2 [inside] + 4 H+ [inside] + 4 Cytochrome c2+ [inside] <=> 2 H2O [inside] + 4 H+ [outside] + 4 Cytochrome c3+ [inside]

Class: Energy